Organism: Homo sapiens
Modification: phosphorylation
Evidence: text mining, prediction, high-throughput screens or automatic expansion of pathway diagrams; not curated as such by hand; the effect may be indirect

Proteins and sites reported downstream:
1. KDR: Tyr951 [REACH; PMID 29743977]; Tyr996 [REACH; PMID 29743977]; Tyr1175 [REACH; PMID 29743977]
2. VASP: Ser239 [Sparser; PMID 20483741]
3. VIM: Ser56 [Sparser; PMID 21465480]

Upstream protein: FPR1
Protein name: N-formyl peptide receptor 1